Dimethylallyl diphosphate biosynthesis in Desulfamplus magnetovallimortis

Class: Isoprenoid biosynthesis. Proteins placed by automatic annotation (unreviewed entries).

Sub-pathway: dimethylallyl diphosphate from (2E)-4-hydroxy-3-methylbutenyl diphosphate
Step 1 of 1: 4-hydroxy-3-methylbut-2-enyl diphosphate reductase (EC 1.17.7.4). Genes: ispH (MTBBW1_410023, A0A1W1HH09)
  dimethylallyl diphosphate + 2 oxidized [2Fe-2S]-[ferredoxin] + H2O = (2E)-4-hydroxy-3-methylbut-2-enyl diphosphate + 2 reduced [2Fe-2S]-[ferredoxin] + 2 H(+) [RHEA:24825]
  isopentenyl diphosphate + 2 oxidized [2Fe-2S]-[ferredoxin] + H2O = (2E)-4-hydroxy-3-methylbut-2-enyl diphosphate + 2 reduced [2Fe-2S]-[ferredoxin] + 2 H(+) [RHEA:24488]
